Pyrimidine synthesis in Lachnospiraceae nov ERR2221111
Subsystem of AGORA2 Lachnospiraceae nov ERR2221111, a genome-scale metabolic model of Lachnospiraceae nov ERR2221111, version 2.01. It holds 12 reactions and 22 genes.
Reactions are grouped by the subsystem they have in other AGORA2 strains.

1. Carbamoyl-Phosphate Synthase (Glutamine-Hydrolysing) (CBPS), EC 6.3.5.5
   2 ATP + L-glutamine + H2O + Bicarbonate -> 2 ADP + Carbamoyl phosphate + L-glutamate + 2 H+ + phosphate  (cytoplasm)
   Genes: (ERR2221111.contigs.RAST.CDS.3532 or ERR2221111.contigs.RAST.CDS.5601) and ERR2221111.contigs.RAST.CDS.5602

2. aspartate carbamoyltransferase (ASPCT), EC 2.1.3.2
   L-aspartate + Carbamoyl phosphate -> N-Carbamoyl-L-aspartate + H+ + phosphate  (cytoplasm)
   Genes: ERR2221111.contigs.RAST.CDS.4774 or ERR2221111.contigs.RAST.CDS.4773

3. Dihydroorotase (DHORTS), EC 3.5.2.3
   (S)-dihydroorotate + H2O <-> N-Carbamoyl-L-aspartate + H+  (cytoplasm)
   Genes: ERR2221111.contigs.RAST.CDS.298 or ERR2221111.contigs.RAST.CDS.2972

4. CTP Synthase (Glutamine) (CTPS2), EC 6.3.4.2
   ATP + L-glutamine + H2O + UTP -> ADP + CTP + L-glutamate + 2 H+ + phosphate  (cytoplasm)
   Genes: ERR2221111.contigs.RAST.CDS.5636

5. dihydoorotic acid dehydrogenase (quinone8) (DHORD2), EC 1.3.5.2
   (S)-dihydroorotate + Ubiquinone-8 -> Orotate + Ubiquinol-8  (cytoplasm)
   Genes: (ERR2221111.contigs.RAST.CDS.3331 or ERR2221111.contigs.RAST.CDS.302) and (ERR2221111.contigs.RAST.CDS.3332 or ERR2221111.contigs.RAST.CDS.301)

6. Orotidine-5-phosphate pyrophosphate phosphoribosyltransferase (OROTPT), EC 2.4.2.10
   Orotate + 5-Phospho-alpha-D-ribose 1-diphosphate -> Orotidine 5-phosphate + Diphosphate  (cytoplasm)
   Genes: ERR2221111.contigs.RAST.CDS.3330

7. Orotidine-5-Phosphate Decarboxylase (OMPDC), EC 4.1.1.23
   H+ + Orotidine 5-phosphate -> CO2 + UMP  (cytoplasm)
   Genes: ERR2221111.contigs.RAST.CDS.3333

8. dihydroorotic acid (menaquinone-8) (DHORD5), EC 1.3.5.2
   (S)-dihydroorotate + Menaquinone 8 -> Menaquinol 8 + Orotate  (cytoplasm)
   Genes: (ERR2221111.contigs.RAST.CDS.302 or ERR2221111.contigs.RAST.CDS.3331) and (ERR2221111.contigs.RAST.CDS.3332 or ERR2221111.contigs.RAST.CDS.301)

9. Uridine Kinase (ATP:Uridine) (URIK1), EC 2.7.1.213, 2.7.1.48
   ATP + Uridine -> ADP + H+ + UMP  (cytoplasm)
   Genes: ERR2221111.contigs.RAST.CDS.2885

10. uridine kinase (GTP:Uridine) (URIK2), EC 2.7.1.48
   GTP + Uridine -> GDP + H+ + UMP  (cytoplasm)
   Genes: ERR2221111.contigs.RAST.CDS.2885

11. uridine kinase (ITP:Uridine) (URIK3), EC 2.7.1.48
   ITP(3-) + Uridine -> H+ + IDP(3-) + UMP  (cytoplasm)
   Genes: ERR2221111.contigs.RAST.CDS.2885

12. yUMP synthetase (YUMPS), EC 4.2.1.70
   alpha-D-Ribose 5-phosphate + uracil <-> H2O + Pseudouridine 5-phosphate  (cytoplasm)
   Genes: ((ERR2221111.contigs.RAST.CDS.3824 or ERR2221111.contigs.RAST.CDS.2576) and ERR2221111.contigs.RAST.CDS.1409) or unknown genes and ERR2221111.contigs.RAST.CDS.4547 and (ERR2221111.contigs.RAST.CDS.4739 or ERR2221111.contigs.RAST.CDS.5069) and ERR2221111.contigs.RAST.CDS.4551 and unknown gene)